Organism: Paludifilum halophilum. Proteins placed by automatic annotation (unreviewed entries).

Sub-pathway: L-glutamate from L-proline
Step 1 of 2: proline dehydrogenase (EC 1.5.5.2). Genes: CHM34_13445 (A0A235B417), CHM34_00790 (A0A235BBA5)
  L-proline + a quinone = (S)-1-pyrroline-5-carboxylate + a quinol + H(+) [RHEA:23784]
Step 2 of 2: L-glutamate gamma-semialdehyde dehydrogenase (EC 1.2.1.88). Genes: pruA (CHM34_10695, A0A235B4Y4), pruA (CHM34_00795, A0A235BDB5)
  L-glutamate 5-semialdehyde + NAD(+) + H2O = L-glutamate + NADH + 2 H(+) [RHEA:30235]

Pathway: L-proline degradation into L-glutamate (amino-acid degradation) in Paludifilum halophilum.
